# Valine, leucine and isoleucine degradation - Candidatus Sulfurimonas baltica
KEGG pathway sbal00280
Organism: Candidatus Sulfurimonas baltica (Prokaryotes > Bacteria > Campylobacterota > Sulfurimonas)
Derived from the reference map by orthology, which does not show that the pathway is active here.
Class: Metabolism > Amino acid metabolism

[Reactions]
* L-Leucine <=> 4-Methyl-2-oxopentanoate. L-Leucine + 2-Oxoglutarate <=> 4-Methyl-2-oxopentanoate + L-Glutamate (R01090, EC 2.6.1.42). Catalysed by branched-chain amino acid aminotransferase: HUE88_12175.
* Enzyme N6-(dihydrolipoyl)lysine => Enzyme N6-(lipoyl)lysine. Enzyme N6-(dihydrolipoyl)lysine + NAD+ <=> Enzyme N6-(lipoyl)lysine + NADH + H+ (R07618, EC 1.8.1.4). Catalysed by dihydrolipoyl dehydrogenase: lpdA (HUE88_12750).
* L-Valine <=> 3-Methyl-2-oxobutanoic acid. L-Valine + 2-Oxoglutarate <=> 3-Methyl-2-oxobutanoic acid + L-Glutamate (R01214, EC 2.6.1.42). Catalysed by branched-chain amino acid aminotransferase: HUE88_12175.
* L-Isoleucine <=> (S)-3-Methyl-2-oxopentanoic acid. L-Isoleucine + 2-Oxoglutarate <=> (S)-3-Methyl-2-oxopentanoic acid + L-Glutamate (R02199, EC 2.6.1.42). Catalysed by branched-chain amino acid aminotransferase: HUE88_12175.
